Organism: Candidatus Fukatsuia symbiotica. Proteins placed by automatic annotation (unreviewed entries).

Member: enoyl-[acyl-carrier-protein] reductase (NADH) (EC 1.3.1.9). Genes: CCS41_07600 (A0A2U8I5G8)
  a 2,3-saturated acyl-[ACP] + NAD(+) = a (2E)-enoyl-[ACP] + NADH + H(+) [RHEA:10240]
Member: beta-ketoacyl-[acyl-carrier-protein] synthase III (EC 2.3.1.180). Genes: fabH (CCS41_11520, A0A2U8IA62)
  malonyl-[ACP] + acetyl-CoA + H(+) = 3-oxobutanoyl-[ACP] + CO2 + CoA [RHEA:12080]
Member: 3-hydroxyacyl-[acyl-carrier-protein] dehydratase (EC 4.2.1.59). Genes: CCS41_08375 (A0A2U8I919)
  a (3R)-hydroxyacyl-[ACP] = a (2E)-enoyl-[ACP] + H2O [RHEA:13097]
Member: 3-hydroxyacyl-[acyl-carrier-protein] dehydratase (EC 4.2.1.59); 3-oxoacyl-[acyl-carrier-protein] reductase (EC 1.1.1.100); beta-ketoacyl-[acyl-carrier-protein] synthase I (EC 2.3.1.41); enoyl-[acyl-carrier-protein] reductase (NADPH, Re-specific) (EC 1.3.1.39); enoyl-[acyl-carrier-protein] reductase (EC 1.3.1.104); oleoyl-[acyl-carrier-protein] hydrolase (EC 3.1.2.14); [acyl-carrier-protein] S-acetyltransferase (EC 2.3.1.38). Genes: CCS41_07835 (A0A2U8IAS0)
  a (3R)-hydroxyacyl-[ACP] = a (2E)-enoyl-[ACP] + H2O [RHEA:13097]
  (3R)-hydroxydecanoyl-[ACP] = (2E)-decenoyl-[ACP] + H2O [RHEA:41860]
  a (3R)-hydroxyacyl-[ACP] + NADP(+) = a 3-oxoacyl-[ACP] + NADPH + H(+) [RHEA:17397]
  a fatty acyl-[ACP] + malonyl-[ACP] + H(+) = a 3-oxoacyl-[ACP] + holo-[ACP] + CO2 [RHEA:22836]
  octanoyl-[ACP] + malonyl-[ACP] + H(+) = 3-oxodecanoyl-[ACP] + holo-[ACP] + CO2 [RHEA:41852]
  dodecanoyl-[ACP] + malonyl-[ACP] + H(+) = 3-oxotetradecanoyl-[ACP] + holo-[ACP] + CO2 [RHEA:41884]
  hexanoyl-[ACP] + malonyl-[ACP] + H(+) = 3-oxooctanoyl-[ACP] + holo-[ACP] + CO2 [RHEA:41836]
  decanoyl-[ACP] + malonyl-[ACP] + H(+) = 3-oxododecanoyl-[ACP] + holo-[ACP] + CO2 [RHEA:41868]
  tetradecanoyl-[ACP] + malonyl-[ACP] + H(+) = 3-oxohexadecanoyl-[ACP] + holo-[ACP] + CO2 [RHEA:41900]
  butanoyl-[ACP] + malonyl-[ACP] + H(+) = 3-oxohexanoyl-[ACP] + holo-[ACP] + CO2 [RHEA:41820]
  a 2,3-saturated acyl-[ACP] + NADP(+) = a (2E)-enoyl-[ACP] + NADPH + H(+) [RHEA:22564]
  (3R)-hydroxyhexadecanoyl-[ACP] = (2E)-hexadecenoyl-[ACP] + H2O [RHEA:41908]
  (3R)-hydroxyoctanoyl-[ACP] = (2E)-octenoyl-[ACP] + H2O [RHEA:41844]
  (3R)-hydroxydodecanoyl-[ACP] = (2E)-dodecenoyl-[ACP] + H2O [RHEA:41876]
  3-oxohexadecanoyl-[ACP] + NADPH + H(+) = (3R)-hydroxyhexadecanoyl-[ACP] + NADP(+) [RHEA:41904]
  3-oxohexanoyl-[ACP] + NADPH + H(+) = (3R)-hydroxyhexanoyl-[ACP] + NADP(+) [RHEA:41824]
  hexadecanoyl-[ACP] + malonyl-[ACP] + H(+) = 3-oxooctadecanoyl-[ACP] + holo-[ACP] + CO2 [RHEA:41916]
  (3R)-hydroxyhexanoyl-[ACP] = (2E)-hexenoyl-[ACP] + H2O [RHEA:41828]
  3-oxodecanoyl-[ACP] + NADPH + H(+) = (3R)-hydroxydecanoyl-[ACP] + NADP(+) [RHEA:41856]
  3-oxobutanoyl-[ACP] + NADPH + H(+) = (3R)-hydroxybutanoyl-[ACP] + NADP(+) [RHEA:41804]
  (3R)-hydroxybutanoyl-[ACP] = (2E)-butenoyl-[ACP] + H2O [RHEA:41808]
  3-oxooctanoyl-[ACP] + NADPH + H(+) = (3R)-hydroxyoctanoyl-[ACP] + NADP(+) [RHEA:41840]
  (2E)-butenoyl-[ACP] + NADPH + H(+) = butanoyl-[ACP] + NADP(+) [RHEA:41812]
  (3R)-hydroxytetradecanoyl-[ACP] = (2E)-tetradecenoyl-[ACP] + H2O [RHEA:41892]
  (2E)-tetradecenoyl-[ACP] + NADPH + H(+) = tetradecanoyl-[ACP] + NADP(+) [RHEA:41896]
  (2E)-hexenoyl-[ACP] + NADPH + H(+) = hexanoyl-[ACP] + NADP(+) [RHEA:41832]
  (2E)-hexadecenoyl-[ACP] + NADPH + H(+) = hexadecanoyl-[ACP] + NADP(+) [RHEA:41912]
  (2E)-octadecenoyl-[ACP] + NADPH + H(+) = octadecanoyl-[ACP] + NADP(+) [RHEA:41928]
  (2E)-decenoyl-[ACP] + NADPH + H(+) = decanoyl-[ACP] + NADP(+) [RHEA:41864]
  (2E)-dodecenoyl-[ACP] + NADPH + H(+) = dodecanoyl-[ACP] + NADP(+) [RHEA:41880]
  (2E)-octenoyl-[ACP] + NADPH + H(+) = octanoyl-[ACP] + NADP(+) [RHEA:41848]
  (3R)-hydroxyoctadecanoyl-[ACP] = (2E)-octadecenoyl-[ACP] + H2O [RHEA:41924]
  3-oxooctadecanoyl-[ACP] + NADPH + H(+) = (3R)-hydroxyoctadecanoyl-[ACP] + NADP(+) [RHEA:41920]
  hexadecanoyl-[ACP] + H2O = hexadecanoate + holo-[ACP] + H(+) [RHEA:41932]
  holo-[ACP] + acetyl-CoA = acetyl-[ACP] + CoA [RHEA:41788]
  acetyl-[ACP] + malonyl-[ACP] + H(+) = 3-oxobutanoyl-[ACP] + holo-[ACP] + CO2 [RHEA:41800]
  3-oxotetradecanoyl-[ACP] + NADPH + H(+) = (3R)-hydroxytetradecanoyl-[ACP] + NADP(+) [RHEA:41888]
  3-oxododecanoyl-[ACP] + NADPH + H(+) = (3R)-hydroxydodecanoyl-[ACP] + NADP(+) [RHEA:41872]
  tetradecanoyl-[ACP] + H2O = tetradecanoate + holo-[ACP] + H(+) [RHEA:30123]
Member: 3-oxoacyl-[acyl-carrier-protein] reductase (EC 1.1.1.100). Genes: fabG (CCS41_11530, A0A2U8I774)
  a (3R)-hydroxyacyl-[ACP] + NADP(+) = a 3-oxoacyl-[ACP] + NADPH + H(+) [RHEA:17397]
Member: beta-ketoacyl-[acyl-carrier-protein] synthase I (EC 2.3.1.41). Genes: CCS41_05230 (A0A2U8I4H8)
  a fatty acyl-[ACP] + malonyl-[ACP] + H(+) = a 3-oxoacyl-[ACP] + holo-[ACP] + CO2 [RHEA:22836]
  (3Z)-decenoyl-[ACP] + malonyl-[ACP] + H(+) = 3-oxo-(5Z)-dodecenoyl-[ACP] + holo-[ACP] + CO2 [RHEA:54940]
Member: beta-ketoacyl-[acyl-carrier-protein] synthase I (EC 2.3.1.41); beta-ketoacyl-[acyl-carrier-protein] synthase II (EC 2.3.1.179). Genes: fabF (CCS41_11540, A0A2U8I796)
  a fatty acyl-[ACP] + malonyl-[ACP] + H(+) = a 3-oxoacyl-[ACP] + holo-[ACP] + CO2 [RHEA:22836]
  (9Z)-hexadecenoyl-[ACP] + malonyl-[ACP] + H(+) = 3-oxo-(11Z)-octadecenoyl-[ACP] + holo-[ACP] + CO2 [RHEA:55040]
Member: [acyl-carrier-protein] S-malonyltransferase (EC 2.3.1.39). Genes: fabD (CCS41_11525, A0A2U8I704)
  holo-[ACP] + malonyl-CoA = malonyl-[ACP] + CoA [RHEA:41792]
Other members. Genes: accB (CCS41_04900, A0A2U8I712), acpP (CCS41_11535, A0A2U8I739)

Pathway: fatty acid biosynthesis (lipid metabolism) in Candidatus Fukatsuia symbiotica.
